A KEGG organism pathway
Organism: Neobacillus niacini (Prokaryotes > Bacteria > Bacilli > Neobacillus)
Derived from the reference map by orthology, which does not show that the pathway is active here.
Only part of this genome's gene assignments is listed here.

## Reactions
2-Hydroxy-6-oxo-octa-2,4-dienoate => 2-Hydroxy-2,4-pentadienoate + Propanoate. 2-Hydroxy-6-oxo-octa-2,4-dienoate + H2O <=> 2-Hydroxy-2,4-pentadienoate + Propanoate (R05366, EC 3.7.1.-). Catalysed by 2-hydroxy-6-oxo-octa-2,4-dienoate hydrolase: ACN6MT_00455.

This pathway is Ethylbenzene degradation - Neobacillus niacini.
KEGG pathway nna00642
Class: Metabolism > Xenobiotics biodegradation and metabolism
